# External stimuli response > temperature > sensing and signalling

Organism: Lotus japonicus
Source: MapMan bin assignment (MapMan store resource 543)

External stimuli response > temperature > sensing and signalling > temperature sensor protein (CNGC2) (1):
- lotjagi1g1v0508700

External stimuli response > temperature > sensing and signalling > temperature sensor protein (PHY-B) (2):
- lotjagi6g1v0210900
- lotjagi6g1v0258900

External stimuli response > temperature > sensing and signalling > transcriptional coactivator (HEMERA) (1):
lotjagi6g1v0313200

External stimuli response > temperature > sensing and signalling > thermomorphogenesis regulation (3):
lotjagi6g1v0033700 lotjagi2g1v0245400 lotjagi5g1v0199900

Identifier: 26.4.1
Parent bin: External stimuli response > temperature
Child terms with annotated genes: External stimuli response > temperature > sensing and signalling > temperature sensor protein (CNGC2) (1); External stimuli response > temperature > sensing and signalling > temperature sensor protein (PHY-B) (2); External stimuli response > temperature > sensing and signalling > transcriptional coactivator (HEMERA) (1); External stimuli response > temperature > sensing and signalling > thermomorphogenesis regulation (3)
